One subsystem of AGORA2 Lachnospiraceae nov ERR2221161, a genome-scale metabolic model of Lachnospiraceae nov ERR2221161, version 2.01: 18 reactions and 2 genes.
Reactions are grouped by the subsystem they have in other AGORA2 strains.

1. Hydrolysis of L-alanyl-L-aspartate, EC 3.4.11.23
   L-alanyl-L-aspartate + Water <=> L-alanine + L-aspartate  (cytoplasm)
   Genes: ERR2221161.contigs.RAST.CDS.143 or ERR2221161.contigs.RAST.CDS.2021

2. Hydrolysis of L-alanyl-L-glutamine, EC 3.4.11.23
   L-alanyl-L-glutamine + Water <=> L-alanine + L-glutamine  (cytoplasm)
   Genes: ERR2221161.contigs.RAST.CDS.143 or ERR2221161.contigs.RAST.CDS.2021

3. Hydrolysis of L-alanyl-L-glutamate, EC 3.4.11.23
   L-alanyl-L-glutamate + Water <=> L-alanine + L-glutamate  (cytoplasm)
   Genes: ERR2221161.contigs.RAST.CDS.143 or ERR2221161.contigs.RAST.CDS.2021

4. Hydrolysis of L-alanylglycine, EC 3.4.11.23
   L-alanylglycine + Water <=> L-alanine + Glycine  (cytoplasm)
   Genes: ERR2221161.contigs.RAST.CDS.143 or ERR2221161.contigs.RAST.CDS.2021

5. Hydrolysis of L-alanyl-L-histidine, EC 3.4.11.23
   L-alanyl-L-histidine + Water <=> L-alanine + L-histidine  (cytoplasm)
   Genes: ERR2221161.contigs.RAST.CDS.143 or ERR2221161.contigs.RAST.CDS.2021

6. Hydrolysis of L-alanyl-L-leucine, EC 3.4.11.23
   L-alanyl-L-leucine + Water <=> L-alanine + L-leucine  (cytoplasm)
   Genes: ERR2221161.contigs.RAST.CDS.143 or ERR2221161.contigs.RAST.CDS.2021

7. Hydrolysis of L-alanyl-L-threonine, EC 3.4.11.23
   L-alanyl-L-threonine + Water <=> L-alanine + L-threonine  (cytoplasm)
   Genes: ERR2221161.contigs.RAST.CDS.143 or ERR2221161.contigs.RAST.CDS.2021

8. Hydrolysis of L-methionyl-L-alanine, EC 3.4.11.23
   Water + L-methionyl-L-alanine <=> L-alanine + L-methionine  (cytoplasm)
   Genes: ERR2221161.contigs.RAST.CDS.143 or ERR2221161.contigs.RAST.CDS.2021

9. Hydrolysis of Glycyl-L-methionine, EC 3.4.11.23
   Glycyl-L-methionine + Water <=> Glycine + L-methionine  (cytoplasm)
   Genes: ERR2221161.contigs.RAST.CDS.143 or ERR2221161.contigs.RAST.CDS.2021

10. Hydrolysis of Glycyl-L-asparagine, EC 3.4.11.23
   Glycyl-L-asparagine + Water <=> L-asparagine + Glycine  (cytoplasm)
   Genes: ERR2221161.contigs.RAST.CDS.143 or ERR2221161.contigs.RAST.CDS.2021

11. Hydrolysis of Glycyl-L-aspartate, EC 3.4.11.23
   Glycyl-L-aspartate + Water <=> L-aspartate + Glycine  (cytoplasm)
   Genes: ERR2221161.contigs.RAST.CDS.143 or ERR2221161.contigs.RAST.CDS.2021

12. Hydrolysis of Glycyl-L-glutamine, EC 3.4.11.23
   Glycyl-L-glutamine + Water <=> L-glutamine + Glycine  (cytoplasm)
   Genes: ERR2221161.contigs.RAST.CDS.143 or ERR2221161.contigs.RAST.CDS.2021

13. Hydrolysis of Glycyl-L-glutamate, EC 3.4.11.23
   Glycyl-L-glutamate + Water <=> L-glutamate + Glycine  (cytoplasm)
   Genes: ERR2221161.contigs.RAST.CDS.143 or ERR2221161.contigs.RAST.CDS.2021

14. Hydrolysis of Glycylleucine, EC 3.4.11.2
   Glycylleucine + Water <=> Glycine + L-leucine  (cytoplasm)
   Genes: ERR2221161.contigs.RAST.CDS.143 or ERR2221161.contigs.RAST.CDS.2021

15. Hydrolysis of Glycylphenylalanine, EC 3.4.11.2
   Glycylphenylalanine + Water <=> Glycine + L-phenylalanine  (cytoplasm)
   Genes: ERR2221161.contigs.RAST.CDS.143 or ERR2221161.contigs.RAST.CDS.2021

16. Hydrolysis of Prolylglycine, EC 3.4.13.18
   Glycylproline + Water <=> Glycine + L-proline  (cytoplasm)
   Genes: ERR2221161.contigs.RAST.CDS.143 or ERR2221161.contigs.RAST.CDS.2021

17. Hydrolysis of Glycyl-L-tyrosine, EC 3.4.11.23
   Glycyl-L-tyrosine + Water <=> Glycine + L-tyrosine  (cytoplasm)
   Genes: ERR2221161.contigs.RAST.CDS.143 or ERR2221161.contigs.RAST.CDS.2021

18. Gly-Cys aminopeptidase
   Gly-Cys + Water => L-cysteine + Glycine  (cytoplasm)
   Genes: ERR2221161.contigs.RAST.CDS.143 or ERR2221161.contigs.RAST.CDS.2021

Genes: ERR2221161.contigs.RAST.CDS.143, ERR2221161.contigs.RAST.CDS.2021

Subsystem: Peptide metabolism